A KEGG organism pathway
Organism: Mycobacterium lepraemurium (Prokaryotes > Bacteria > Actinomycetota > Mycobacterium)
Projected from a reference pathway through KEGG orthologs, so not all of it need apply to this organism.

Reaction sequence 1
(1) L-Aspartate => 4-Phospho-L-aspartate. ATP + L-Aspartate <=> ADP + 4-Phospho-L-aspartate (R00480, EC 2.7.2.4). Catalysed by aspartate kinase: MLM_0605.
(2) 4-Phospho-L-aspartate => L-Aspartate 4-semialdehyde. L-Aspartate 4-semialdehyde + Orthophosphate + NADP+ <=> 4-Phospho-L-aspartate + NADPH + H+ (R02291, EC 1.2.1.11). Catalysed by aspartate-semialdehyde dehydrogenase: MLM_0606.
(3) L-Aspartate 4-semialdehyde <=> L-Homoserine. L-Homoserine + NAD+ <=> L-Aspartate 4-semialdehyde + NADH + H+ (R01773, EC 1.1.1.3). Catalysed by homoserine dehydrogenase: MLM_1383. Alternatively: L-Homoserine + NADP+ <=> L-Aspartate 4-semialdehyde + NADPH + H+ (R01775, EC 1.1.1.3). Catalysed by homoserine dehydrogenase: MLM_1383.
(4) L-Homoserine => O-Phospho-L-homoserine. ATP + L-Homoserine <=> ADP + O-Phospho-L-homoserine (R01771, EC 2.7.1.39). Catalysed by homoserine kinase: MLM_1385.
(5) O-Phospho-L-homoserine => L-Threonine. O-Phospho-L-homoserine + H2O <=> L-Threonine + Orthophosphate (R01466, EC 4.2.3.1). Catalysed by threonine synthase: MLM_1384.

Reaction sequence 2
(1) 3-Phospho-D-glycerate <=> 3-Phosphonooxypyruvate. 3-Phospho-D-glycerate + NAD+ <=> 3-Phosphonooxypyruvate + NADH + H+ (R01513, EC 1.1.1.95). Catalysed by D-3-phosphoglycerate dehydrogenase / 2-oxoglutarate reductase: MLM_3055.
(2) 3-Phosphonooxypyruvate <=> O-Phospho-L-serine. O-Phospho-L-serine + 2-Oxoglutarate <=> 3-Phosphonooxypyruvate + L-Glutamate (R04173, EC 2.6.1.52). Catalysed by phosphoserine aminotransferase: MLM_0966.
(3) O-Phospho-L-serine => L-Serine. O-Phospho-L-serine + H2O <=> L-Serine + Orthophosphate (R00582, EC 3.1.3.3). Catalysed by phosphoserine phosphatase: MLM_3130.

Reaction sequence 3 (genes listed for only part of it)
(1) Glycine + Lipoylprotein <=> [Protein]-S8-aminomethyldihydrolipoyllysine + CO2 (R03425, EC 1.4.4.2). Catalysed by glycine cleavage system P protein (glycine dehydrogenase): MLM_2321.
(2) [Protein]-S8-aminomethyldihydrolipoyllysine + Tetrahydrofolate <=> Dihydrolipoylprotein + 5,10-Methylenetetrahydrofolate + Ammonia (R04125, EC 2.1.2.10). Catalysed by glycine cleavage system T protein (aminomethyltransferase): MLM_1969.
(3) Dihydrolipoylprotein => Lipoylprotein. Reaction R03815. No gene is listed for this step.
(4) From the substrate of step 2: Glycine + Tetrahydrofolate => Ammonia + 5,10-Methylenetetrahydrofolate. Glycine + Tetrahydrofolate + NAD+ <=> 5,10-Methylenetetrahydrofolate + Ammonia + CO2 + NADH + H+ (R01221, EC 1.4.1.27). Catalysed by glycine cleavage system P protein (glycine dehydrogenase): MLM_2321; glycine cleavage system T protein (aminomethyltransferase): MLM_1969; glycine cleavage system H protein: MLM_2326.

Further reactions
  Glycine <=> L-Serine. 5,10-Methylenetetrahydrofolate + Glycine + H2O <=> Tetrahydrofolate + L-Serine (R00945, EC 2.1.2.1). Catalysed by glycine hydroxymethyltransferase: MLM_1163.
  L-Serine => Pyruvate. L-Serine <=> Pyruvate + Ammonia (R00220, EC 4.3.1.19). Catalysed by threonine dehydratase: MLM_2582.
  L-Serine + L-Homocysteine => L-Cystathionine. L-Serine + L-Homocysteine <=> L-Cystathionine + H2O (R01290, EC 4.2.1.22). Catalysed by cystathionine beta-synthase: MLM_1148.
  Glycine => Glyoxylate. Glycine + H2O + Oxygen <=> Glyoxylate + Ammonia + Hydrogen peroxide (R00366, EC 1.4.3.3). Catalysed by D-amino-acid oxidase: MLM_2050.
  Aminoacetone => Methylglyoxal. Aminoacetone + H2O + Oxygen <=> Methylglyoxal + Ammonia + Hydrogen peroxide (R02529, EC 1.4.3.4). Catalysed by monoamine oxidase: MLM_3257.
  L-Threonine => 2-Oxobutanoate. L-Threonine <=> 2-Oxobutanoate + Ammonia (R00996, EC 4.3.1.19). Catalysed by threonine dehydratase: MLM_2582.
  L-Serine => L-Cysteine. L-Serine + Hydrogen sulfide <=> L-Cysteine + H2O (R00891, EC 4.2.1.22). Catalysed by cystathionine beta-synthase: MLM_1148.
  L-Serine => Phosphatidylserine. CDP-diacylglycerol + L-Serine <=> CMP + Phosphatidylserine (R01800, EC 2.7.8.8). Catalysed by CDP-diacylglycerol---serine O-phosphatidyltransferase: MLM_3884.
  L-Serine => L-Tryptophan. L-Serine + Indoleglycerol phosphate <=> L-Tryptophan + D-Glyceraldehyde 3-phosphate + H2O (R02722, EC 4.2.1.20). Catalysed by tryptophan synthase alpha chain: MLM_2539; tryptophan synthase beta chain: MLM_2540.
  D-Glycerate => 2-Phospho-D-glycerate. D-Glycerate + ATP <=> 2-Phospho-D-glycerate + ADP (R08572, EC 2.7.1.165). Catalysed by glycerate 2-kinase: MLM_1975.
  2-Phospho-D-glycerate <=> 3-Phospho-D-glycerate (R01518, EC 5.4.2.11). Catalysed by 2,3-bisphosphoglycerate-dependent phosphoglycerate mutase: MLM_3827.

This pathway is Glycine, serine and threonine metabolism - Mycobacterium lepraemurium.
KEGG pathway mlp00260
Class: Metabolism > Amino acid metabolism

Modules complete in this genome
  Serine biosynthesis, glycerate-3P => serine (M00020)
  Threonine biosynthesis, aspartate => homoserine => threonine (M00018)
